# Caprolactam degradation - Citrobacter sp. TSA-1
KEGG pathway cib00930
Organism: Citrobacter sp. TSA-1 (Prokaryotes > Bacteria > Enterobacteria > Citrobacter)
Genes are placed on KEGG's reference pathway by orthology. The organism may not use every step.
Class: Metabolism > Xenobiotics biodegradation and metabolism

[Reactions]
5-Carboxy-2-pentenoyl-CoA => (3S)-3-Hydroxyadipyl-CoA. 5-Carboxy-2-pentenoyl-CoA + H2O <=> (3S)-3-Hydroxyadipyl-CoA (R06942, EC 4.2.1.17). Catalysed by 3-hydroxyacyl-CoA dehydrogenase / enoyl-CoA hydratase / 3-hydroxybutyryl-CoA epimerase: fadJ (HF677_007215); 3-hydroxyacyl-CoA dehydrogenase / enoyl-CoA hydratase / 3-hydroxybutyryl-CoA epimerase / enoyl-CoA isomerase: fadB (HF677_024645).
(3S)-3-Hydroxyadipyl-CoA => 3-Oxoadipyl-CoA. (3S)-3-Hydroxyadipyl-CoA + NAD+ <=> 3-Oxoadipyl-CoA + NADH + H+ (R06941, EC 1.1.1.35). Catalysed by 3-hydroxyacyl-CoA dehydrogenase / enoyl-CoA hydratase / 3-hydroxybutyryl-CoA epimerase: fadJ; 3-hydroxyacyl-CoA dehydrogenase / enoyl-CoA hydratase / 3-hydroxybutyryl-CoA epimerase / enoyl-CoA isomerase: fadB.
